MapMan bin: Multi-process regulation > ppGpp (hyperphosphorylated guanylate) signalling
Species: Capsicum annuum
Database: MapMan bin assignment (PLAZA 5.0)
Identifier: 27.13
Parent bin: Multi-process regulation
Child terms with annotated genes: Multi-process regulation > ppGpp (hyperphosphorylated guanylate) signalling > ppGpp synthetase (CRSH) (1); Multi-process regulation > ppGpp (hyperphosphorylated guanylate) signalling > bifunctional ppGpp synthetase and hydrolase (RSH) (1); Multi-process regulation > ppGpp (hyperphosphorylated guanylate) signalling > ppGpp hydrolase (RSH1) (1)

Multi-process regulation > ppGpp (hyperphosphorylated guanylate) signalling > ppGpp synthetase (CRSH) (1):
- CAN.G484.92

Multi-process regulation > ppGpp (hyperphosphorylated guanylate) signalling > bifunctional ppGpp synthetase and hydrolase (RSH) (1):
- CAN.G668.43

Multi-process regulation > ppGpp (hyperphosphorylated guanylate) signalling > ppGpp hydrolase (RSH1) (1):
- CAN.G862.66
